IMP biosynthesis via de novo pathway in Frisingicoccus caecimuris

Class: Purine metabolism. Proteins placed by automatic annotation (unreviewed entries).

Sub-pathway: N(1)-(5-phospho-D-ribosyl)glycinamide from 5-phospho-alpha-D-ribose 1-diphosphate
Step 1 of 2: amidophosphoribosyltransferase (EC 2.4.2.14). Genes: purF (EV212_103154, A0A4R2LBE9), EV212_1036 (A0A4R2LDC7), purF (EV212_11352, A0A4V2SDF6)
  5-phospho-beta-D-ribosylamine + L-glutamate + diphosphate = 5-phospho-alpha-D-ribose 1-diphosphate + L-glutamine + H2O [RHEA:14905]
Step 2 of 2: phosphoribosylamine--glycine ligase (EC 6.3.4.13). Genes: purD (EV212_11355, A0A4R2L953)
  5-phospho-beta-D-ribosylamine + glycine + ATP = N(1)-(5-phospho-beta-D-ribosyl)glycinamide + ADP + phosphate + H(+) [RHEA:17453]

Sub-pathway: N(2)-formyl-N(1)-(5-phospho-D-ribosyl)glycinamide from N(1)-(5-phospho-D-ribosyl)glycinamide (10-formyl THF route)
Step 1 of 1: phosphoribosylglycinamide formyltransferase 1 (EC 2.1.2.2). Genes: purN (EV212_11354, A0A4R2LAI5)
  N(1)-(5-phospho-beta-D-ribosyl)glycinamide + (6R)-10-formyltetrahydrofolate = N(2)-formyl-N(1)-(5-phospho-beta-D-ribosyl)glycinamide + (6S)-5,6,7,8-tetrahydrofolate + H(+) [RHEA:15053]

Sub-pathway: 5-amino-1-(5-phospho-D-ribosyl)imidazole from N(2)-formyl-N(1)-(5-phospho-D-ribosyl)glycinamide
Step 2 of 2: phosphoribosylformylglycinamidine cyclo-ligase (EC 6.3.3.1). Genes: purM (EV212_11353, A0A4R2L739)
  2-formamido-N(1)-(5-O-phospho-beta-D-ribosyl)acetamidine + ATP = 5-amino-1-(5-phospho-beta-D-ribosyl)imidazole + ADP + phosphate + H(+) [RHEA:23032]

Sub-pathway: 5-amino-1-(5-phospho-D-ribosyl)imidazole-4-carboxylate from 5-amino-1-(5-phospho-D-ribosyl)imidazole (N5-CAIR route)
Step 1 of 2: 5-(carboxyamino)imidazole ribonucleotide synthase (EC 6.3.4.18). Genes: purK (EV212_11350, A0A4R2LJ98)
  5-amino-1-(5-phospho-beta-D-ribosyl)imidazole + hydrogencarbonate + ATP = 5-carboxyamino-1-(5-phospho-D-ribosyl)imidazole + ADP + phosphate + 2 H(+) [RHEA:19317]
Step 2 of 2: 5-(carboxyamino)imidazole ribonucleotide mutase (EC 5.4.99.18). Genes: purE (EV212_11351, A0A4R2LEX1)
  5-carboxyamino-1-(5-phospho-D-ribosyl)imidazole + H(+) = 5-amino-1-(5-phospho-D-ribosyl)imidazole-4-carboxylate [RHEA:13193]

Sub-pathway: 5-amino-1-(5-phospho-D-ribosyl)imidazole-4-carboxamide from 5-amino-1-(5-phospho-D-ribosyl)imidazole-4-carboxylate
Step 1 of 2: phosphoribosylaminoimidazolesuccinocarboxamide synthase (EC 6.3.2.6). Genes: purC (EV212_103153, A0A4V2SDW0)
  5-amino-1-(5-phospho-D-ribosyl)imidazole-4-carboxylate + L-aspartate + ATP = (2S)-2-[5-amino-1-(5-phospho-beta-D-ribosyl)imidazole-4-carboxamido]succinate + ADP + phosphate + 2 H(+) [RHEA:22628]
Step 2 of 2: adenylosuccinate lyase (EC 4.3.2.2). Genes: EV212_103155 (A0A4R2LEP8)
  N(6)-(1,2-dicarboxyethyl)-AMP = fumarate + AMP [RHEA:16853]
  (2S)-2-[5-amino-1-(5-phospho-beta-D-ribosyl)imidazole-4-carboxamido]succinate = 5-amino-1-(5-phospho-beta-D-ribosyl)imidazole-4-carboxamide + fumarate [RHEA:23920]
